Ubiquinone biosynthesis in Pseudopuniceibacterium antarcticum HQ09

Genome GCF_014899185.1 (Alphaproteobacteria); 4 of 9 orthologous groups present.

- UbiA, 4-hydroxybenzoate polyprenyltransferase (COG0382; EC 2.5.1.39): F3W81_RS19970 (WP_193081281.1, 325 aa)
  an all-trans-polyprenyl diphosphate + 4-hydroxybenzoate = a 4-hydroxy-3-(all-trans-polyprenyl)benzoate + diphosphate
- UbiH, 2-polyprenyl-6-methoxyphenol hydroxylase (COG0654; EC 1.14.13.240): F3W81_RS05560 (WP_193082649.1, 400 aa), F3W81_RS09185 (WP_193083287.1, 532 aa), F3W81_RS09520 (WP_193083345.1, 398 aa), F3W81_RS11065 (WP_193079222.1, 375 aa), F3W81_RS11550 (WP_193079311.1, 405 aa), F3W81_RS12085 (WP_193079415.1, 388 aa), F3W81_RS16135 (WP_193080217.1, 416 aa), F3W81_RS16430 (WP_193080314.1, 390 aa), F3W81_RS17785 (WP_193084012.1, 540 aa), F3W81_RS20550 (WP_193081449.1, 512 aa)
  a 2-(all-trans-polyprenyl)phenol + NADPH + O2 + H(+) = a 3-(all-trans-polyprenyl)benzene-1,2-diol + NADP(+) + H2O
- AarF, Probable protein kinase of UbiI (COG0661): F3W81_RS14380 (WP_193079815.1, 509 aa)
- UbiG, 2-polyprenyl-6-hydroxyphenol methylase (COG2227; EC 2.1.1.222): F3W81_RS15325 (WP_193079997.1, 248 aa)
  a 3-(all-trans-polyprenyl)benzene-1,2-diol + S-adenosyl-L-methionine = a 2-methoxy-6-(all-trans-polyprenyl)phenol + S-adenosyl-L-homocysteine + H(+)
Not found in this genome: UbiC (COG3161), UbiD (COG0043), UbiX (COG0163), COQ7 (COG2941), COQ4 (COG5031)
